Pathway: Naphthalene degradation - Caldicellulosiruptor obsidiansis
KEGG pathway cob00626
Organism: Caldicellulosiruptor obsidiansis (Prokaryotes > Bacteria > other Bacillota > Caldicellulosiruptor)
Derived from the reference map by orthology, which does not show that the pathway is active here.
Class: Metabolism > Xenobiotics biodegradation and metabolism

Reactions:
- 1-Hydroxymethylnaphthalene => 1-Naphthaldehyde. 1-Hydroxymethylnaphthalene + NAD+ <=> 1-Naphthaldehyde + NADH + H+ (R06917, EC 1.1.1.1). Catalysed by alcohol dehydrogenase: COB47_2019.
- (2-Naphthyl)methanol => 2-Naphthaldehyde. (2-Naphthyl)methanol + NAD+ <=> 2-Naphthaldehyde + NADH + H+ (R06927, EC 1.1.1.1). Catalysed by alcohol dehydrogenase: COB47_2019.
